MapMan bin: Vesicle trafficking > SNARE target membrane recognition and fusion complexes > maintenance and regulation > VPS45 regulator protein
Species: Galdieria sulphuraria
Database: MapMan bin assignment (Mercator4 X4, Ensembl Plants 39)
Identifier: 22.8.7.1
Parent bin: Vesicle trafficking > SNARE target membrane recognition and fusion complexes > maintenance and regulation

Genes assigned to this bin (1):
- Gasu_38530 (vacuolar protein sorting-associated protein 45)
